Tetrahydrofolate interconversion in Paracoccus thiocyanatus

Class: One-carbon metabolism. Proteins placed by automatic annotation (unreviewed entries).

Member: glycine hydroxymethyltransferase (EC 2.1.2.1); D-alanine 2-hydroxymethyltransferase (EC 2.1.2.7). Genes: glyA (DIE28_06925, A0A3D8PC42)
  (6R)-5,10-methylene-5,6,7,8-tetrahydrofolate + glycine + H2O = (6S)-5,6,7,8-tetrahydrofolate + L-serine [RHEA:15481]
  (6R)-5,10-methylene-5,6,7,8-tetrahydrofolate + D-alanine + H2O = 2-methylserine + (6S)-5,6,7,8-tetrahydrofolate [RHEA:10064]
Member: methylenetetrahydrofolate reductase (NADH) (EC 1.5.1.54); methylenetetrahydrofolate reductase [NAD(P)H] (EC 1.5.1.20). Genes: metF (DIE28_06595, A0A3D8PE24)
  (6S)-5-methyl-5,6,7,8-tetrahydrofolate + NAD(+) = (6R)-5,10-methylene-5,6,7,8-tetrahydrofolate + NADH + H(+) [RHEA:19821]
Member: formate--tetrahydrofolate ligase (EC 6.3.4.3). Genes: fhs (DIE28_13455, A0A3D8PAK4)
  (6S)-5,6,7,8-tetrahydrofolate + formate + ATP = (6R)-10-formyltetrahydrofolate + ADP + phosphate [RHEA:20221]
Member: methylenetetrahydrofolate dehydrogenase (NADP(+)) (EC 1.5.1.5); methenyltetrahydrofolate cyclohydrolase (EC 3.5.4.9). Genes: folD (DIE28_11170, A0A3D8P9Y7)
  (6R)-5,10-methylene-5,6,7,8-tetrahydrofolate + NADP(+) = (6R)-5,10-methenyltetrahydrofolate + NADPH [RHEA:22812]
  (6R)-5,10-methenyltetrahydrofolate + H2O = (6R)-10-formyltetrahydrofolate + H(+) [RHEA:23700]
Member: methenyltetrahydrofolate cyclohydrolase (EC 3.5.4.9); methylenetetrahydrofolate dehydrogenase (NADP(+)) (EC 1.5.1.5). Genes: folD (DIE28_17840, A0A3D8P8G1)
  (6R)-5,10-methenyltetrahydrofolate + H2O = (6R)-10-formyltetrahydrofolate + H(+) [RHEA:23700]
  (6R)-5,10-methylene-5,6,7,8-tetrahydrofolate + NADP(+) = (6R)-5,10-methenyltetrahydrofolate + NADPH [RHEA:22812]
